One subsystem of KBase model GCF_000814825.1, a genome-scale metabolic model of Berryella intestinalis: 9 reactions and 1 gene.
The model file names no subsystems; reactions are grouped by the subsystem or pathway that their identifiers have in BiGG, VMH, KEGG or MetaCyc, so a group may be only a fragment of its pathway.

- 3 H2O + GTP => PPi + Formate + 3 H+ + 2,5-Diamino-6-(5'-phosphoribosylamino)-4-pyrimidineone in the cytosol. GTP 7,8-8,9-dihydrolase (diphosphate-forming) (EC 3.5.4.25), no gene assigned. KEGG R00425.
- H2O + H+ + 2,5-Diamino-6-(5'-phosphoribosylamino)-4-pyrimidineone => NH3 + 5-Amino-6--5-phosphoribosylaminouracil in the cytosol. 2,5-Diamino-6-hydroxy-4-(5-phosphoribosylamino)-pyrimidine 2-aminohydrolase (EC 3.5.4.26), no gene assigned. KEGG R03459.
- NADPH + H+ + 5-Amino-6--5-phosphoribosylaminouracil => NADP + 5-Amino-6--5-phosphoribitylaminouracil in the cytosol. 5-amino-6-(5-phosphoribitylamino)uracil:NADP+ 1'-oxidoreductase (EC 1.1.1.193), no gene assigned. KEGG R03458.
- H2O + 5-Amino-6--5-phosphoribitylaminouracil => Phosphate + 4--1-D-Ribitylamino-5-aminouracil in the cytosol. pyrimidine phosphatase (EC 3.1.3.-, 3.1.3.104), no gene assigned. KEGG R07280.
- 4--1-D-Ribitylamino-5-aminouracil + 3-4-dihydroxy-2-butanone4-phosphate => 2 H2O + Phosphate + H+ + 6-7-Dimethyl-8--1-D-ribityllumazine in the cytosol. 5-amino-6-(D-ribitylamino)uracil butanedionetransferase (EC 2.5.1.78), no gene assigned. KEGG R04457.
- H+ + 2 6-7-Dimethyl-8--1-D-ribityllumazine => Riboflavin + 4--1-D-Ribitylamino-5-aminouracil in the cytosol. 6,7-Dimethyl-8-(1-D-ribityl)lumazine:6,7-dimethyl-8-(1-D-ribityl)lumazine 2,3-butanediyltransferase (EC 2.5.1.9), no gene assigned. KEGG R00066.
- ATP + Riboflavin <=> ADP + FMN + H+ in the cytosol. ATP:riboflavin 5'-phosphotransferase (EC 2.7.1.26), encoded by JI75_RS03710. KEGG R00549.
- ATP + FMN => PPi + FAD in the cytosol. ATP:FMN adenylyltransferase (EC 2.7.7.2), encoded by JI75_RS03710. KEGG R00161.
- D-Ribulose5-phosphate => Formate + H+ + 3-4-dihydroxy-2-butanone4-phosphate in the cytosol. D-ribulose 5-phosphate formate-lyase (L-3,4-dihydroxybutan-2-one 4-phosphate-forming) (EC 4.1.99.12), no gene assigned. KEGG R07281.

Subsystem: Riboflavin metabolism